L-leucine biosynthesis in Campylobacter armoricus

Class: Amino-acid biosynthesis. Proteins placed by automatic annotation (unreviewed entries).

Sub-pathway: L-leucine from 3-methyl-2-oxobutanoate
Step 4 of 4: branched-chain-amino-acid transaminase (EC 2.6.1.42). Genes: ilvE (CARM_1438, A0A7L5I2T1)
  L-isoleucine + 2-oxoglutarate = (S)-3-methyl-2-oxopentanoate + L-glutamate [RHEA:24801]
  L-valine + 2-oxoglutarate = 3-methyl-2-oxobutanoate + L-glutamate [RHEA:24813]
  L-leucine + 2-oxoglutarate = 4-methyl-2-oxopentanoate + L-glutamate [RHEA:18321]
